2-deoxy-D-ribose 1-phosphate degradation in Lacticaseibacillus saniviri JCM 17471 = DSM 24301

Class: Carbohydrate degradation. Proteins placed by automatic annotation (unreviewed entries).

Sub-pathway: D-glyceraldehyde 3-phosphate and acetaldehyde from 2-deoxy-alpha-D-ribose 1-phosphate
Step 2 of 2: deoxyribose-phosphate aldolase (EC 4.1.2.4). Genes: deoC (IV56_GL000006, A0A0R2MZ54)
  2-deoxy-D-ribose 5-phosphate = D-glyceraldehyde 3-phosphate + acetaldehyde [RHEA:12821]
